Glycolysis / Gluconeogenesis in Methanothermus fervidus DSM 2088
Subsystem of KBase model GCF_000166095.1, a genome-scale metabolic model of Methanothermus fervidus DSM 2088. It holds 10 reactions and 11 genes.
The model file names no subsystems; reactions are grouped by the subsystem or pathway that their identifiers have in BiGG, VMH, KEGG or MetaCyc, so a group may be only a fragment of its pathway.

1. 2-Phospho-D-glycerate 2,3-phosphomutase (rxn01106_c0), EC 5.4.2.1, 5.4.2.11, 5.4.2.12
   2-Phospho-D-glycerate <-> 3-Phosphoglycerate  (cytosol)
   Genes: MFER_RS00675

2. ATP:3-phospho-D-glycerate 1-phosphotransferase (rxn01100_c0), EC 2.7.2.3
   ATP + 3-Phosphoglycerate <-> ADP + 1,3-Bisphospho-D-glycerate  (cytosol)
   Genes: MFER_RS00800

3. D-Glyceraldehyde-3-phosphate:NAD+ oxidoreductase(phosphorylating) (rxn00781_c0), EC 1.2.1.12, 1.2.1.59
   NAD + Phosphate + Glyceraldehyde3-phosphate <-> NADH + H+ + 1,3-Bisphospho-D-glycerate  (cytosol)
   Genes: MFER_RS01410

4. 3-Phospho-D-glyceroyl phosphate phosphohydrolase (rxn01103_c0), EC 3.6.1.7
   H2O + 1,3-Bisphospho-D-glycerate -> Phosphate + H+ + 3-Phosphoglycerate  (cytosol)
   Genes: MFER_RS02735

5. D-Glyceraldehyde-3-phosphate:NADP+ oxidoreductase(phosphorylating) (rxn00782_c0), EC 1.2.1.13, 1.2.1.59
   NADPH + H+ + 1,3-Bisphospho-D-glycerate -> NADP + Phosphate + Glyceraldehyde3-phosphate  (cytosol)
   Genes: MFER_RS01410

6. D-glyceraldehyde-3-phosphate aldose-ketose-isomerase (rxn00747_c0), EC 5.3.1.1
   Glyceraldehyde3-phosphate <-> Glycerone-phosphate  (cytosol)
   Genes: tpiA

7. pyruvate:thiamin diphosphate acetaldehydetransferase (decarboxylating) (rxn00011_c0), EC 1.2.4.1, 2.2.1.6, 4.1.1.1
   Pyruvate + TPP + H+ -> CO2 + 2-Hydroxyethyl-ThPP  (cytosol)
   Genes: ilvN and MFER_RS03160 and MFER_RS00270

8. 2-phospho-D-glycerate hydro-lyase (phosphoenolpyruvate-forming) (rxn00459_c0), EC 4.2.1.11
   2-Phospho-D-glycerate <-> H2O + Phosphoenolpyruvate  (cytosol)
   Genes: eno

9. Acetate:CoA ligase (AMP-forming) (rxn00175_c0), EC 6.2.1.1
   ATP + CoA + Acetate <-> PPi + AMP + Acetyl-CoA + H+  (cytosol)
   Genes: acs

10. alpha-D-Glucose 1-phosphate 1,6-phosphomutase (rxn00704_c0), EC 5.4.2.2, 5.4.2.5
   Glucose-1-phosphate <-> D-glucose-6-phosphate  (cytosol)
   Genes: glmM

Genes: MFER_RS01410, tpiA, MFER_RS00800, MFER_RS00675, MFER_RS02735, ilvN, MFER_RS03160, MFER_RS00270, eno, acs, glmM